MapMan bin: Lipid metabolism > fatty acid metabolism > mitochondrial fatty acid synthase (mtFAS) system > acyl carrier protein (mtACP)
Species: Beta vulgaris subsp. vulgaris
Database: MapMan bin assignment (MapMan store resource 534)
Identifier: 5.1.5.1
Parent bin: Lipid metabolism > fatty acid metabolism > mitochondrial fatty acid synthase (mtFAS) system

Genes assigned to this bin (3):
- bv1_017210_dxix
- bv4_074860_caaa
- bv8_184400_tuix
